A KEGG organism pathway
Organism: Vibrio cyclitrophicus (Prokaryotes > Bacteria > other Gammaproteobacteria > Vibrio)
The steps and any description are KEGG's general ones. This genome's genes are matched to them by orthology.

Genes:
- recJ (FAZ90_12430): single-stranded-DNA-specific exonuclease RecJ [K07462; EC 3.1.-.-]
- FAZ90_13305: single-stranded DNA-binding protein [K03111]
- recF (FAZ90_00015): DNA replication/repair protein RecF [K03629]
- recO (FAZ90_02375): DNA repair protein RecO [K03584]
- recR (FAZ90_04655): recombination protein RecR [K06187]
- recA (FAZ90_02605): recombinase RecA [K03553]
- polA (FAZ90_14615): DNA polymerase I [K02335; EC 2.7.7.7]
- ruvA (FAZ90_05530): Holliday junction branch migration protein RuvA [K03550]
- ruvB (FAZ90_05535): Holliday junction branch migration DNA helicase RuvB [K03551; EC 5.6.2.4]
- ruvC (FAZ90_05525): crossover junction endodeoxyribonuclease RuvC [K01159; EC 3.1.21.10]
- recG (FAZ90_14385): ATP-dependent DNA helicase RecG [K03655; EC 5.6.2.4]
- recB (FAZ90_11620): exodeoxyribonuclease V subunit beta [K03582; EC 3.1.11.5]
- recC (FAZ90_11625): exodeoxyribonuclease V subunit gamma [K03583; EC 3.1.11.5]
- recD (FAZ90_11615): exodeoxyribonuclease V subunit alpha [K03581; EC 3.1.11.5]
- dnaE (FAZ90_03905): DNA polymerase III subunit alpha [K02337; EC 2.7.7.7]
- dnaN (FAZ90_00010): DNA polymerase III subunit beta [K02338; EC 2.7.7.7]
- FAZ90_04645: DNA polymerase III subunit gamma/tau [K02343; EC 2.7.7.7]
- holA (FAZ90_11420): DNA polymerase III subunit delta [K02340; EC 2.7.7.7]
- FAZ90_05165: DNA polymerase III subunit delta' [K02341; EC 2.7.7.7]
- FAZ90_00930: 3'-5' exonuclease [K02342; EC 2.7.7.7]
- dnaQ (FAZ90_03960): DNA polymerase III subunit epsilon [K02342; EC 2.7.7.7]
- FAZ90_20010: 3'-5' exonuclease [K02342; EC 2.7.7.7]
- FAZ90_09015: 3'-5' exonuclease [K02342; EC 2.7.7.7]
- FAZ90_06565: 3'-5' exonuclease [K02342; EC 2.7.7.7]
- FAZ90_21335: 3'-5' exonuclease [K02342; EC 2.7.7.7]
- FAZ90_01935: DNA polymerase III subunit chi [K02339; EC 2.7.7.7]
- FAZ90_03180: DNA polymerase III subunit psi [K02344; EC 2.7.7.7]
- priA (FAZ90_01140): primosomal protein N' [K04066; EC 5.6.2.4]
- FAZ90_05335: hypothetical protein [K04067]

This pathway is Homologous recombination - Vibrio cyclitrophicus.
KEGG pathway vcc03440
Class: Genetic Information Processing > Replication and repair
